# CXCL14
Organism: Bos taurus

Receptors in cell-cell communication lists:
CXCR4 (C-X-C chemokine receptor type 4): listed by ConnectomeDB2025; inferred from the human pair; PMID 28360196
GPR85: listed by ConnectomeDB2025; inferred from the human pair; PMID 30204129